MapMan bin: Cytoskeleton organisation > microtubular network > microtubule dynamics > cortical microtubule organisation
Species: Cardamine hirsuta
Database: MapMan bin assignment (PLAZA 5.0)
Identifier: 20.1.5.4
Parent bin: Cytoskeleton organisation > microtubular network > microtubule dynamics
Child terms with annotated genes: Cytoskeleton organisation > microtubular network > microtubule dynamics > cortical microtubule organisation > Exocyst complex recruiting factor (VETH) (3); Cytoskeleton organisation > microtubular network > microtubule dynamics > cortical microtubule organisation > regulatory protein (CORD) (7); Cytoskeleton organisation > microtubular network > microtubule dynamics > cortical microtubule organisation > regulatory protein (IPGA) (1)

Cytoskeleton organisation > microtubular network > microtubule dynamics > cortical microtubule organisation > Exocyst complex recruiting factor (VETH) (3):
CARHR022180 CARHR071090 CARHR079610

Cytoskeleton organisation > microtubular network > microtubule dynamics > cortical microtubule organisation > regulatory protein (CORD) (7):
- CARHR008680
- CARHR024210
- CARHR063520
- CARHR089030
- CARHR095060
- CARHR125630
- CARHR218940

Cytoskeleton organisation > microtubular network > microtubule dynamics > cortical microtubule organisation > regulatory protein (IPGA) (1):
- CARHR225410
